Tryptophan metabolism - Micromonospora carbonacea
KEGG pathway mcab00380
Organism: Micromonospora carbonacea (Prokaryotes > Bacteria > Actinomycetota > Micromonospora)
Projected from a reference pathway through KEGG orthologs, so not all of it need apply to this organism.
Class: Metabolism > Amino acid metabolism

Tryptophan metabolism, tryptophan => kynurenine => 2-aminomuconate (module M00038, partly present)
1. L-Tryptophan => L-Formylkynurenine. L-Tryptophan + Oxygen <=> L-Formylkynurenine (R00678, EC 1.13.11.11). Catalysed by tryptophan 2,3-dioxygenase: HXZ27_19945, HXZ27_25065.
2. L-Formylkynurenine => L-Kynurenine. Reaction R01959. No gene is listed for this step.
3. L-Kynurenine => 3-Hydroxy-L-kynurenine. L-Kynurenine + Oxygen + NADPH + H+ <=> 3-Hydroxy-L-kynurenine + NADP+ + H2O (R01960, EC 1.14.13.9). Catalysed by kynurenine 3-monooxygenase: HXZ27_25055.
4. 3-Hydroxy-L-kynurenine => 3-Hydroxyanthranilate. 3-Hydroxy-L-kynurenine + H2O <=> 3-Hydroxyanthranilate + L-Alanine (R02668, EC 3.7.1.3). Catalysed by kynureninase: kynU (HXZ27_18970), HXZ27_19955, kynU (HXZ27_25060).
5. 3-Hydroxyanthranilate => 2-Amino-3-carboxymuconate semialdehyde. 3-Hydroxyanthranilate + Oxygen <=> 2-Amino-3-carboxymuconate semialdehyde (R02665, EC 1.13.11.6). Catalysed by 3-hydroxyanthranilate 3,4-dioxygenase: HXZ27_25030.
6. 2-Amino-3-carboxymuconate semialdehyde => 2-Aminomuconate semialdehyde. Reaction R04323. No gene is listed for this step.
7. 2-Aminomuconate semialdehyde => 2-Aminomuconate. 2-Aminomuconate semialdehyde + NAD+ + H2O <=> 2-Aminomuconate + H+ + NADH (R03889, EC 1.2.1.32). Catalysed by aminomuconate-semialdehyde/2-hydroxymuconate-6-semialdehyde dehydrogenase: HXZ27_25050.

Further reactions
  5-Hydroxy-L-tryptophan => Serotonin. 5-Hydroxy-L-tryptophan <=> Serotonin + CO2 (R02701, EC 4.1.1.28). Catalysed by aromatic-L-amino-acid/L-tryptophan decarboxylase: HXZ27_22260.
  L-Tryptophan => Tryptamine. L-Tryptophan <=> Tryptamine + CO2 (R00685, EC 4.1.1.105, 4.1.1.28). Catalysed by aromatic-L-amino-acid/L-tryptophan decarboxylase: HXZ27_22260.
  3-Hydroxyanthranilate => Cinnavalininate. 2 3-Hydroxyanthranilate + 4 Oxygen <=> Cinnavalininate + 2 Superoxide + 2 Hydrogen peroxide + 2 H+ (R02670, EC 1.11.1.21, 1.11.1.6). Catalysed by catalase: HXZ27_12830; catalase-peroxidase: katG (HXZ27_10105).
  Indole-3-acetaldehyde => Indole-3-acetate. Indole-3-acetaldehyde + NAD+ + H2O <=> Indole-3-acetate + NADH + H+ (R02678, EC 1.2.1.3). Catalysed by aldehyde dehydrogenase (NAD+): HXZ27_04895, HXZ27_12890.
  (Indol-3-yl)acetamide => Indole-3-acetate. (Indol-3-yl)acetamide + H2O <=> Indole-3-acetate + Ammonia (R03096, EC 3.5.1.4). Catalysed by amidase: HXZ27_03450, HXZ27_05545, HXZ27_13760, HXZ27_15385, HXZ27_25020.
  L-Formylkynurenine => Formylanthranilate. L-Formylkynurenine + H2O <=> Formylanthranilate + L-Alanine (R03936, EC 3.7.1.3). Catalysed by kynureninase: kynU, HXZ27_19955.
  L-Kynurenine => Anthranilate. L-Kynurenine + H2O <=> Anthranilate + L-Alanine (R00987, EC 3.7.1.3). Catalysed by kynureninase: kynU, HXZ27_19955.
  2-Oxoadipate => Glutaryl-CoA. 2-Oxoadipate + CoA + NAD+ <=> Glutaryl-CoA + CO2 + NADH + H+ (R01933, EC 1.2.1.-). Catalysed by dihydrolipoyl dehydrogenase: lpdA (HXZ27_23255).
  Glutaryl-CoA => Crotonoyl-CoA. Glutaryl-CoA + Electron-transferring flavoprotein <=> Crotonoyl-CoA + Reduced electron-transferring flavoprotein + CO2 (R02488, EC 1.3.8.6). Catalysed by glutaryl-CoA dehydrogenase: HXZ27_02760, HXZ27_12325.
  Crotonoyl-CoA => (S)-3-Hydroxybutanoyl-CoA. (S)-3-Hydroxybutanoyl-CoA <=> Crotonoyl-CoA + H2O (R03026, EC 4.2.1.17). Catalysed by enoyl-CoA hydratase: HXZ27_07410.
  Acetoacetyl-CoA => Acetyl-CoA. 2 Acetyl-CoA <=> CoA + Acetoacetyl-CoA (R00238, EC 2.3.1.9). Catalysed by acetyl-CoA C-acetyltransferase: HXZ27_00795, HXZ27_05440, HXZ27_12575, HXZ27_25710.
  2-Aminomuconate => gamma-Oxalocrotonate. 2-Aminomuconate + H2O <=> gamma-Oxalocrotonate + Ammonia (R03887, EC 3.5.99.5). Catalysed by 2-aminomuconate deaminase: HXZ27_25035.
  5-Hydroxykynurenine => 5-Hydroxykynurenamine. 5-Hydroxykynurenamine + CO2 <=> 5-Hydroxykynurenine (R04909, EC 4.1.1.28). Catalysed by aromatic-L-amino-acid/L-tryptophan decarboxylase: HXZ27_22260.
  5-Hydroxyindoleacetaldehyde => 5-Hydroxyindoleacetate. 5-Hydroxyindoleacetaldehyde + NAD+ + H2O <=> 5-Hydroxyindoleacetate + H+ + NADH (R04903, EC 1.2.1.3). Catalysed by aldehyde dehydrogenase (NAD+): HXZ27_04895, HXZ27_12890.
